Carbon fixation pathways in prokaryotes - Bordetella sp. H567
KEGG pathway boh00720
Organism: Bordetella sp. H567 (Prokaryotes > Bacteria > Betaproteobacteria > Bordetella)
Projected from a reference pathway through KEGG orthologs, so not all of it need apply to this organism.
Class: Metabolism > Energy metabolism

Carbon fixation is an important pathway for autotrophs living in various environments. Plants and cyanobacteria fix CO2 as organic compounds using solar energy mainly by the reductive pentose phosphate cycle (also called Calvin cycle, Calvin-Benson cycle, or Calvin-Benson-Bassham cycle). There are, at least, five additional carbon fixation pathways known to exist in autotrophic bacteria and archaea, which differ in reducing compounds, energy source, and oxygen sensitivity of enzymes. (i) The reductive citric acid cycle (Arnon-Buchanan cycle) is found in microaerophiles and anaerobes, such as green sulfur bacteria. In one complete turn of this cycle, four molecules of CO2 are fixed by the enzymes that are sensitive to oxygen, resulting in the production of one molecule of oxaloacetate, which is itself an intermediate of the cycle. (ii) The reductive acetyl-CoA pathway (Wood-Ljungdahl pathway) is found in strictly anaerobic bacteria and archaea (Proteobacteria, Planctomycetes, Spirochaetes, and Euryarchaeota), some of which are methane-forming. A bifunctional enzyme, carbon monoxide dehydrogenase/acetyl-CoA synthase, catalyzes the reactions from CO2 to CO and from CO2 to a methyl group, and then to generate acetyl-CoA. (iii) The 3-hydroxypropionate bicycle is found in some green non-sulphur bacteria of the family Chloroflexaceae. In one complete turn of this bicycle, three molecules of bicarbonate are converted into one molecule of pyruvate. In addition, this bicycle provides the secondary benefit of useful intermediates for biosynthesis: acetyl-CoA, glyoxylate, and succinyl-CoA. (iv) The hydroxypropionate-hydroxybutyrate cycle is found in aerobic Crenarchaeota, Acidianus, Metallosphaera, and Sulfolobales. Some of the intermediates and the carboxylation reactions are the same as in the 3-hydroxypropionate bicycle. One complete turn of this cycle generates two molecules of acetyl-CoA, one of which is reutilized in the the cycle and the other is removed for cell material biosynthesis. (v) The dicarboxylate-hydroxybutyrate cycle was named after its intermediates: succinate (a kind of dicarboxylate) and hydroxybutyrate. This cycle has been found only in Ignicoccus hospitals, a strictly anaerobic hyperthermophilic archaea. Recent genome study suggests that this cycle may exist in Desulfurococcales (to which Ignicoccus belongs) and Thermoproteales (a taxon close to the origin of archaea). The first half of the cycle, from acetyl-CoA to succinate-CoA, corresponds to the reductive citric acid cycle and the latter half of the cycle, from succinate-CoA to two molecules of acetyl-CoA, corresponds to the hydroxypropionate-hydroxybutyrate cycle.

Phosphate acetyltransferase-acetate kinase pathway, acetyl-CoA => acetate (module M00579, complete in this genome)
Step 1: Acetyl-CoA <=> Acetyl phosphate. Acetyl-CoA + Orthophosphate <=> CoA + Acetyl phosphate (R00230, EC 2.3.1.8). Catalysed by phosphate acetyltransferase: AKI39_20095.
Step 2: Acetyl phosphate <=> Acetate. ATP + Acetate <=> ADP + Acetyl phosphate (R00315, EC 2.7.2.1). Catalysed by acetate kinase: AKI39_18675, AKI39_20100.

Reductive citrate cycle (Arnon-Buchanan cycle) (module M00173, partly present)
Step 1: Acetyl-CoA => Pyruvate. Reaction R01196 or R10866. No gene is listed for this step.
Step 2: Pyruvate => Phosphoenolpyruvate. ATP + Pyruvate + H2O <=> AMP + Phosphoenolpyruvate + Orthophosphate (R00199, EC 2.7.9.2). Catalysed by pyruvate, water dikinase: AKI39_10835.
Step 3: Phosphoenolpyruvate => Oxaloacetate. Orthophosphate + Oxaloacetate <=> H2O + Phosphoenolpyruvate + CO2 (R00345, EC 4.1.1.31). Catalysed by phosphoenolpyruvate carboxylase: AKI39_10020.
Step 4: Oxaloacetate => (S)-Malate. (S)-Malate + NAD+ <=> Oxaloacetate + NADH + H+ (R00342, EC 1.1.1.37). Catalysed by malate dehydrogenase: AKI39_17565.
Step 5: (S)-Malate <=> Fumarate. (S)-Malate <=> Fumarate + H2O (R01082, EC 4.2.1.2). Catalysed by fumarate hydratase, class I: AKI39_05850, AKI39_11860; fumarate hydratase subunit alpha: AKI39_07185; fumarate hydratase, class II: AKI39_05915.
Step 6: Fumarate <=> Succinate. Quinone + Succinate <=> Hydroquinone + Fumarate (R02164, EC 1.3.5.1). Catalysed by succinate dehydrogenase flavoprotein subunit: AKI39_17535; succinate dehydrogenase iron-sulfur subunit: sdhB (AKI39_17530); succinate dehydrogenase cytochrome b subunit: AKI39_17545; succinate dehydrogenase membrane anchor subunit: AKI39_17540; succinate dehydrogenase flavoprotein subunit: AKI39_07195; succinate dehydrogenase iron-sulfur subunit: AKI39_07165; succinate dehydrogenase subunit C: AKI39_07170; succinate dehydrogenase subunit D: AKI39_07175.
Step 7: Succinate => Succinyl-CoA. ATP + Succinate + CoA <=> ADP + Orthophosphate + Succinyl-CoA (R00405, EC 6.2.1.5). Catalysed by succinyl-CoA synthetase alpha subunit: AKI39_08900, AKI39_23865; succinyl-CoA synthetase beta subunit: sucC (AKI39_08895).
Step 8: Succinyl-CoA => 2-Oxoglutarate. Reaction R01197. No gene is listed for this step.
Step 9: 2-Oxoglutarate => Isocitrate. Isocitrate + NADP+ <=> 2-Oxoglutarate + CO2 + NADPH + H+ (R00267, EC 1.1.1.42). Catalysed by isocitrate dehydrogenase: AKI39_01290, AKI39_18920.
Step 10: Isocitrate => cis-Aconitate. Isocitrate <=> cis-Aconitate + H2O (R01900, EC 4.2.1.3). Catalysed by aconitate hydratase 2 / 2-methylisocitrate dehydratase: AKI39_17705; aconitate hydratase A / 2-methylisocitrate dehydratase: acnA (AKI39_07530), AKI39_12505, AKI39_20130, AKI39_21035.
Step 11: cis-Aconitate => Citrate. Citrate <=> cis-Aconitate + H2O (R01325, EC 4.2.1.3). Catalysed by aconitate hydratase 2 / 2-methylisocitrate dehydratase: AKI39_17705; aconitate hydratase A / 2-methylisocitrate dehydratase: acnA, AKI39_12505, AKI39_20130, AKI39_21035.
Step 12: Citrate => (3S)-Citryl-CoA. Reaction R01322. No gene is listed for this step.
Step 13: (3S)-Citryl-CoA => Oxaloacetate + Acetyl-CoA. Reaction R00354. No gene is listed for this step.

Further reactions
  Acetyl-CoA => Malonyl-CoA. ATP + Acetyl-CoA + HCO3- <=> ADP + Orthophosphate + Malonyl-CoA (R00742, EC 6.4.1.2). Catalysed by acetyl-CoA carboxylase, biotin carboxylase subunit: AKI39_02855; acetyl-CoA carboxylase carboxyl transferase subunit alpha: AKI39_07005; acetyl-CoA carboxylase carboxyl transferase subunit beta: AKI39_07630; acetyl-CoA carboxylase biotin carboxyl carrier protein: AKI39_02850.
  L-Malyl-CoA <=> Acetyl-CoA + Glyoxylate (R00473, EC 4.1.3.24). Catalysed by malyl-CoA/(S)-citramalyl-CoA lyase: AKI39_23800.
  Propanoyl-CoA => L-erythro-3-Methylmalyl-CoA. Propanoyl-CoA + Glyoxylate <=> L-erythro-3-Methylmalyl-CoA (R00934, EC 4.1.3.24). Catalysed by malyl-CoA/(S)-citramalyl-CoA lyase: AKI39_23800.
  3-Methylfumaryl-CoA => (3S)-Citramalyl-CoA. 3-Methylfumaryl-CoA + H2O <=> (3S)-Citramalyl-CoA (R09282, EC 4.2.1.153). Catalysed by 3-methylfumaryl-CoA hydratase: AKI39_00025.
  (3S)-Citramalyl-CoA <=> Acetyl-CoA + Pyruvate (R00237, EC 4.1.3.25). Catalysed by malyl-CoA/(S)-citramalyl-CoA lyase: AKI39_23800.
  Acetoacetyl-CoA => Acetyl-CoA. 2 Acetyl-CoA <=> CoA + Acetoacetyl-CoA (R00238, EC 2.3.1.9). Catalysed by acetyl-CoA C-acetyltransferase: AKI39_00850, AKI39_08140.
  10-Formyltetrahydrofolate => 5,10-Methenyltetrahydrofolate. 5,10-Methenyltetrahydrofolate + H2O <=> 10-Formyltetrahydrofolate + H+ (R01655, EC 3.5.4.9). Catalysed by methylenetetrahydrofolate dehydrogenase (NADP+) / methenyltetrahydrofolate cyclohydrolase: AKI39_10355.
  5,10-Methenyltetrahydrofolate => 5,10-Methylenetetrahydrofolate. 5,10-Methylenetetrahydrofolate + NADP+ <=> 5,10-Methenyltetrahydrofolate + NADPH (R01220, EC 1.5.1.5). Catalysed by methylenetetrahydrofolate dehydrogenase (NADP+) / methenyltetrahydrofolate cyclohydrolase: AKI39_10355.
  5,10-Methylenetetrahydrofolate => 5-Methyltetrahydrofolate. 5-Methyltetrahydrofolate + NAD+ <=> 5,10-Methylenetetrahydrofolate + NADH + H+ (R07168, EC 1.5.1.54). Catalysed by methylenetetrahydrofolate reductase (NADH): AKI39_23355.
  Acetate => Acetyl-CoA. ATP + Acetate + CoA <=> AMP + Diphosphate + Acetyl-CoA (R00235, EC 6.2.1.1). Catalysed by acetyl-CoA synthetase: AKI39_07875, AKI39_08010, AKI39_21535.

Modules complete in this genome
  Phosphate acetyltransferase-acetate kinase pathway, acetyl-CoA => acetate (M00579)
